Organism: Asparagus officinalis
Source: MapMan bin assignment (PLAZA 5.0)

HRD1 E3 ligase complex (13):
evm.TU.AsparagusV1_02.158.V1.1, evm.TU.AsparagusV1_02.971.V1.1, evm.TU.AsparagusV1_03.1505.V1.1, evm.TU.AsparagusV1_03.1506.V1.1, evm.TU.AsparagusV1_05.102.V1.1, evm.TU.AsparagusV1_05.3323.V1.1, evm.TU.AsparagusV1_05.3540.V1.1, evm.TU.AsparagusV1_05.485.V1.1, evm.TU.AsparagusV1_07.231.V1.1, evm.TU.AsparagusV1_08.107.V1.1, evm.TU.AsparagusV1_08.1628.V1.1, evm.TU.AsparagusV1_08.3477.V1.1, evm.TU.AsparagusV1_09.1082.V1.1

Substrate extraction (5):
evm.TU.AsparagusV1_02.965.V1.1, evm.TU.AsparagusV1_05.2660.V1.1, evm.TU.AsparagusV1_06.192.V1.1, evm.TU.AsparagusV1_06.745.V1.1, evm.TU.AsparagusV1_08.2589.V1.1

Substrate processing (4):
evm.TU.AsparagusV1_07.3102.V1.1 evm.TU.AsparagusV1_08.1397.V1.1 evm.TU.AsparagusV1_03.1089.V1.1 evm.TU.AsparagusV1_04.1584.V1.1

Delivery to (9):
evm.TU.AsparagusV1_01.1056.V1.1, evm.TU.AsparagusV1_01.2141.V1.1, evm.TU.AsparagusV1_05.2574.V1.1, evm.TU.AsparagusV1_05.3432.V1.1, evm.TU.AsparagusV1_05.737.V1.1, evm.TU.AsparagusV1_06.494.V1.1, evm.TU.AsparagusV1_07.2371.V1.1, evm.TU.AsparagusV1_07.3580.V1.1, evm.TU.AsparagusV1_Unassigned.916.V1.1

MapMan bin: Protein homeostasis > ubiquitin-proteasome system > membrane-associated protein degradation > ER-associated protein degradation (ERAD)
Identifier: 19.2.4.2
Parent bin: Protein homeostasis > ubiquitin-proteasome system > membrane-associated protein degradation
Child terms with annotated genes: Protein homeostasis > ubiquitin-proteasome system > membrane-associated protein degradation > ER-associated protein degradation (ERAD) > HRD1 E3 ubiquitin ligase complex (13); Protein homeostasis > ubiquitin-proteasome system > membrane-associated protein degradation > ER-associated protein degradation (ERAD) > substrate extraction (5); Protein homeostasis > ubiquitin-proteasome system > membrane-associated protein degradation > ER-associated protein degradation (ERAD) > substrate processing (4); Protein homeostasis > ubiquitin-proteasome system > membrane-associated protein degradation > ER-associated protein degradation (ERAD) > delivery to proteasome (9)
